MapMan bin: Photosynthesis > calvin cycle > ribulose-1,5-bisphosphat carboxylase/oxygenase (RuBisCo) activity > RuBisCo assembly > auxiliary co-chaperone (CPN20)
Species: Oryza alta
Database: MapMan bin assignment (PLAZA 5.0)
Identifier: 1.2.1.2.2
Parent bin: Photosynthesis > calvin cycle > ribulose-1,5-bisphosphat carboxylase/oxygenase (RuBisCo) activity > RuBisCo assembly

Genes assigned to this bin (7):
- GWHGAZTO021113
- GWHGAZTO037338
- GWHGAZTO051549
- GWHGAZTO072730
- GWHGAZTO086200
- GWHGAZTO097971
- GWHGAZTO097973
